KBase model GCF_000477435.1: Reactions with no subsystem (part 1 of 2)
Organism: Candidatus Symbiobacter mobilis CR
182 reactions and 139 genes.

reaction | equation | compartment | EC | gene rule | PMID
rxn10311_c0: anteisoheptadecanoyl-lipoteichoic acid synthesis (n=24), linked, N-acetylglucosamine substituted | 24 UDP-N-acetylglucosamine + Anteisoheptadecanoyllipoteichoic acid (n=24), linked, unsubstituted ⇌ 24 UDP + Anteisoheptadecanoyllipoteichoic acid (n=24), linked, N-acetyl-D-glucosamine | cytosol | 2.7.8.- | CENROD_RS00050 | -
rxn00973_c0: citrate hydroxymutase | Citrate ⇌ Isocitrate | cytosol | 4.2.1.3 | CENROD_RS12165 | -
rxn05457_c0: [Acyl-carrier-protein] acetyltransferase | CoA + Myristoyl-ACP ⇌ Myristoyl-CoA + ACP | cytosol | - | CENROD_RS03375 | -
rxn10203_c0: myristoyl-glycerol-3-phosphate O-acyltransferase | Glycerol-3-phosphate + Myristoyl-CoA → CoA + 1-tetradecanoyl-sn-glycerol 3-phosphate | cytosol | 2.3.1.15 | CENROD_RS03365 and CENROD_RS06895 | -
rxn05459_c0: stearyl-ACP:[acyl-carrier-protein] transferase | CoA + H+ + Octodecanoyl-ACP ⇌ strcoa + ACP | cytosol | 2.3.1.3 | CENROD_RS03375 | -
rxn05453_c0: 13-methyl-tetra-decanoyl-ACP:[acyl-carrier-protein] transferase | CoA + 2 H+ + 13-methyl-tetra-decanoyl-ACP ⇌ fa3coa + ACP | cytosol | 2.3.1.0 | CENROD_RS03375 | -
rxn10208_c0: isopentadecanoyl-glycerol-3-phosphate O-acyltransferase | Glycerol-3-phosphate + fa3coa → CoA + 1-isopentadecanoyl-sn-glycerol 3-phosphate | cytosol | 2.3.1.15 | CENROD_RS03365 and CENROD_RS06895 | -
rxn05358_c0: 2-methylbutanoyl-CoA:[acyl-carrier-protein] transferase | 2-Methylbutyryl-CoA + ACP ⇌ CoA + H+ + 2-methylbutyryl-ACP | cytosol | 2.3.1.0 | CENROD_RS03375 | -
rxn05359_c0: 4-methyl-3-oxo-hexanoyl-ACP:malonyl-[acyl-carrier-protein] C-acyltransferase (decarboxylating) | Malonyl-acyl-carrierprotein- + 2-methylbutyryl-ACP → CO2 + ACP + 4-methyl-3-oxo-hexanoyl-ACP | cytosol | 2.3.1.0 | CENROD_RS03390 and CENROD_RS03370 | -
rxn05408_c0: 2-methylpropionyl-CoA:[acyl-carrier-protein] transferase | Isobutyryl-CoA + ACP ⇌ CoA + H+ + isobutyryl-ACP | cytosol | 2.3.1.0 | CENROD_RS03375 | -
rxn05409_c0: 2-methylpropionyl-ACP:malonyl-[acyl-carrier-protein] C-acyltransferase (decarboxylating) | Malonyl-acyl-carrierprotein- + isobutyryl-ACP → CO2 + ACP + 4-methyl-3-oxo-pentanoyl-ACP | cytosol | 2.3.1.0 | CENROD_RS03390 and CENROD_RS03370 | -
rxn05452_c0: 14-methyl-hexa-decanoyl-ACP:[acyl-carrier-protein] transferase | CoA + 2 H+ + 14-methyl-hexa-decanoyl-ACP ⇌ fa12coa + ACP | cytosol | 2.3.1.0 | CENROD_RS03375 | -
rxn10206_c0: anteisoheptadecanoyl-glycerol-3-phosphate O-acyltransferase | Glycerol-3-phosphate + fa12coa → CoA + 1-anteisoheptadecanoyl-sn-glycerol 3-phosphate | cytosol | 2.3.1.15 | CENROD_RS03365 and CENROD_RS06895 | -
rxn10215_c0: anteisoheptadecanoyl-1-acylglycerol-3-phosphate O-acyltransferase | fa12coa + 1-anteisoheptadecanoyl-sn-glycerol 3-phosphate → CoA + H+ + 1,2-dianteisoheptadecanoyl-sn-glycerol 3-phosphate | cytosol | 2.3.1.51 | - | -
rxn10221_c0: anteisoheptadecanoyl-phosphatidate cytidylyltransferase | CTP + 1,2-dianteisoheptadecanoyl-sn-glycerol 3-phosphate ⇌ PPi + H+ + CDP-1,2-dianteisoheptadecanoylglycerol | cytosol | 2.7.7.41 | CENROD_RS00115 | -
rxn10227_c0: anteisoheptadecanoyl-CDPdiacylglycerol-serine O-phosphatidyltransferase | L-Serine + CDP-1,2-dianteisoheptadecanoylglycerol → CMP + 2 H+ + Dianteisoheptadecanoylphosphatidylserine | cytosol | 2.7.8.8 | CENROD_RS03500 | -
rxn10233_c0: anteisoheptadecanoyl-phosphatidylserine decarboxylase | 2 H+ + Dianteisoheptadecanoylphosphatidylserine ⇌ CO2 + Dianteisoheptadecanoylphosphatidylethanolamine | cytosol | 4.1.1.65 | CENROD_RS00575 | -
bio1_biomass: GramNegativeBiomass auto biomass | 35.5403 H2O + 40.1102 ATP + 0.00309647 NAD + 0.00309647 NADP + 0.00309647 CoA + 0.00309647 FAD + 0.00309647 Pyridoxal phosphate + 0.00309647 S-Adenosyl-L-methionine + 0.219088 L-Glutamate + 0.00309647 Heme + 0.00309647 Mn2+ + 0.50987 Glycine + 0.00309647 Zn2+ + 0.427934 L-Alanine + 0.135407 GTP + 0.285438 L-Lysine + 0.200831 L-Aspartate + 0.00309647 GSH + 0.00309647 Sulfate + 0.246697 L-Arginine + 0.0841036 CTP + 0.219088 L-Glutamine + 0.179456 L-Serine + 0.00309647 TPP + 0.00309647 Cu2+ + 0.127801 L-Methionine + 0.0908319 UTP + 0.00309647 Ca2+ + 0.0472019 L-Tryptophan + 0.154519 L-Phenylalanine + 0.120677 L-Tyrosine + 0.0761465 L-Cysteine + 0.00309647 Tetrahydrofolate + 0.00309647 Cl- + 0.375389 L-Leucine + 0.0131037 dATP + 0.00309647 Putrescine + 0.0792636 L-Histidine + 0.184355 L-Proline + 0.200831 L-Asparagine + 0.00309647 Co2+ + 0.352233 L-Valine + 0.211073 L-Threonine + 0.00309647 Calomide + 0.00309647 10-Formyltetrahydrofolate + 0.00309647 K+ + 0.00309647 Riboflavin + 0.0189347 dGTP + 0.00309647 Mg + 0.00309647 Spermidine + 0.241799 L-Isoleucine + 0.00309647 5-Methyltetrahydrofolate + 0.0189347 dCTP + 0.0131037 TTP + 0.00309647 Siroheme + 0.0250106 Bactoprenyl diphosphate + 0.00309647 Fe2+ + 0.00309647 fe3 + 0.00309647 ACP + 0.00309647 2-Demethylmenaquinone 8 + 0.0250106 core oligosaccharide lipid A + 0.00309647 Menaquinone 8 + 0.010648 phosphatidylethanolamine dioctadecanoyl + 0.010648 Phosphatidylglycerol dioctadecanoyl + 0.00309647 Ubiquinone-8 + 0.0250106 Peptidoglycan polymer (n subunits) + 0.010648 Diisoheptadecanoylphosphatidylethanolamine + 0.010648 Dianteisoheptadecanoylphosphatidylethanolamine + 0.010648 Diisoheptadecanoylphosphatidylglycerol + 0.010648 Dianteisoheptadecanoylphosphatidylglycerol + 0.010648 Stearoylcardiolipin (B. subtilis) + 0.010648 Isoheptadecanoylcardiolipin (B. subtilis) + 0.010648 Anteisoheptadecanoylcardiolipin (B. subtilis) + Protein biosynthesis + DNA replication + RNA transcription → 40 ADP + 39.9969 Phosphate + 0.484595 PPi + 40 H+ + 0.00309647 Dimethylbenzimidazole + 0.00309647 Cobinamide + Biomass + 0.00309647 apo-ACP + 0.0250106 Peptidoglycan polymer (n-1 subunits) | cytosol | - | - | -
rxn10199_c0: Peptidoglycan subunit synthesis | Undecaprenyl-diphospho-N-acetylmuramoyl--N-acetylglucosamine-L-ala-D-glu-meso-2-6-diaminopimeloyl-D-ala-D-ala + Peptidoglycan polymer (n-1 subunits) ⇌ Bactoprenyl diphosphate + Peptidoglycan polymer (n subunits) | cytosol | - | CENROD_RS06685 | -
rxn10260_c0: anteisoheptadecanoyl-CDPdiacylglycerol:sn-glycerol-3-phosphate 3-phosphatidyltransferase | Glycerol-3-phosphate + CDP-1,2-dianteisoheptadecanoylglycerol ⇌ CMP + Dianteisoheptadecanoylphosphatidylglycerophosphate | cytosol | 2.7.8.5 | CENROD_RS06740 | -
rxn10266_c0: anteisoheptadecanoyl-Phosphatidylglycerophosphate phosphohydrolase | H2O + Dianteisoheptadecanoylphosphatidylglycerophosphate → Phosphate + H+ + Dianteisoheptadecanoylphosphatidylglycerol | cytosol | 3.1.3.27 | CENROD_RS08435 | -
rxn10338_c0: anteisoheptadecanoyl-cardiolipin synthase | 2 Dianteisoheptadecanoylphosphatidylglycerol → Glycerol + Anteisoheptadecanoylcardiolipin (B. subtilis) | cytosol | - | - | -
rxn05451_c0: 12-methyl-tetra-decanoyl-ACP:[acyl-carrier-protein] transferase | CoA + 2 H+ + 12-methyl-tetra-decanoyl-ACP ⇌ fa4coa + ACP | cytosol | 2.3.1.0 | CENROD_RS03375 | -
rxn10209_c0: anteisopentadecanoyl-glycerol-3-phosphate O-acyltransferase | Glycerol-3-phosphate + fa4coa → CoA + 1-anteisopentadecanoyl-sn-glycerol 3-phosphate | cytosol | 2.3.1.15 | CENROD_RS03365 and CENROD_RS06895 | -
rxn05455_c0: 12-methyl-tridecanoyl-ACP:[acyl-carrier-protein] transferase | CoA + 2 H+ + 12-methyl-tridecanoyl-ACP ⇌ fa1coa + ACP | cytosol | 2.3.1.0 | CENROD_RS03375 | -
rxn10207_c0: isotetradecanoyl-glycerol-3-phosphate O-acyltransferase | Glycerol-3-phosphate + fa1coa → CoA + 1-isotetradecanoyl-sn-glycerol 3-phosphate | cytosol | 2.3.1.15 | CENROD_RS03365 and CENROD_RS06895 | -
rxn05454_c0: 15-methyl-hexa-decanoyl-ACP:[acyl-carrier-protein] transferase | CoA + 2 H+ + 15-methyl-hexa-decanoyl-ACP ⇌ fa11coa + ACP | cytosol | 2.3.1.0 | CENROD_RS03375 | -
rxn10205_c0: isoheptadecanoyl-glycerol-3-phosphate O-acyltransferase | Glycerol-3-phosphate + fa11coa → CoA + 1-isoheptadecanoyl-sn-glycerol 3-phosphate | cytosol | 2.3.1.15 | CENROD_RS03365 and CENROD_RS06895 | -
rxn10214_c0: isoheptadecanoyl-1-acylglycerol-3-phosphate O-acyltransferase | fa11coa + 1-isoheptadecanoyl-sn-glycerol 3-phosphate → CoA + H+ + 1,2-diisoheptadecanoyl-sn-glycerol 3-phosphate | cytosol | 2.3.1.51 | - | -
rxn10220_c0: isoheptadecanoyl-phosphatidate cytidylyltransferase | CTP + 1,2-diisoheptadecanoyl-sn-glycerol 3-phosphate ⇌ PPi + H+ + CDP-1,2-diisoheptadecanoylglycerol | cytosol | 2.7.7.41 | CENROD_RS00115 | -
rxn10226_c0: isoheptadecanoyl-CDPdiacylglycerol-serine O-phosphatidyltransferase | L-Serine + CDP-1,2-diisoheptadecanoylglycerol → CMP + 2 H+ + Diisoheptadecanoylphosphatidylserine | cytosol | 2.7.8.8 | CENROD_RS03500 | -
rxn10232_c0: isoheptadecanoyl-phosphatidylserine decarboxylase | 2 H+ + Diisoheptadecanoylphosphatidylserine ⇌ CO2 + Diisoheptadecanoylphosphatidylethanolamine | cytosol | 4.1.1.65 | CENROD_RS00575 | -
rxn10259_c0: isoheptadecanoyl-CDPdiacylglycerol:sn-glycerol-3-phosphate 3-phosphatidyltransferase | Glycerol-3-phosphate + CDP-1,2-diisoheptadecanoylglycerol ⇌ CMP + Diisoheptadecanoylphosphatidylglycerophosphate | cytosol | 2.7.8.5 | CENROD_RS06740 | -
rxn10265_c0: isoheptadecanoyl-Phosphatidylglycerophosphate phosphohydrolase | H2O + Diisoheptadecanoylphosphatidylglycerophosphate → Phosphate + H+ + Diisoheptadecanoylphosphatidylglycerol | cytosol | 3.1.3.27 | CENROD_RS08435 | -
rxn10337_c0: isoheptadecanoyl-cardiolipin synthase | 2 Diisoheptadecanoylphosphatidylglycerol → Glycerol + Isoheptadecanoylcardiolipin (B. subtilis) | cytosol | - | - | -
rxn05456_c0: 14-methyl-pentadecanoyl-ACP:[acyl-carrier-protein] transferase | CoA + 2 H+ + 14-methyl-pentadecanoyl-ACP ⇌ fa6coa + ACP | cytosol | 2.3.1.0 | CENROD_RS03375 | -
rxn10210_c0: isohexadecanoyl-glycerol-3-phosphate O-acyltransferase | Glycerol-3-phosphate + fa6coa → CoA + 1-isohexadecanoyl-sn-glycerol 3-phosphate | cytosol | 2.3.1.15 | CENROD_RS03365 and CENROD_RS06895 | -
rxn05383_c0: 3-methylbutanoyl-CoA:[acyl-carrier-protein] transferase | Isovaleryl-CoA + ACP ⇌ CoA + H+ + isovaleryl-ACP | cytosol | 2.3.1.0 | CENROD_RS03375 | -
rxn05384_c0: 3-methylbutanoyl-ACP:malonyl-[acyl-carrier-protein] C-acyltransferase (decarboxylating) | Malonyl-acyl-carrierprotein- + isovaleryl-ACP → CO2 + ACP + 5-methyl-3-oxo-hexanoyl-ACP | cytosol | 2.3.1.0 | CENROD_RS03390 and CENROD_RS03370 | -
rxn05385_c0: 5-methyl-3-oxo-hexanoyl-ACP:NADP+ oxidoreductase | NADPH + H+ + 5-methyl-3-oxo-hexanoyl-ACP ⇌ NADP + 5-methyl-3-hydroxy-hexanoyl-ACP | cytosol | 1.1.1.0 | CENROD_RS02605 and CENROD_RS03380 | -
rxn05386_c0: 5-methyl-3-hydroxy-hexanoyl-ACP hydro-lyase | 5-methyl-3-hydroxy-hexanoyl-ACP → H2O + 5-methyl-trans-hex-2-enoyl-ACP | cytosol | 4.2.1.0 | - | -
rxn05439_c0: 5-methyl-trans-hex-2-enoyl-ACP:NAD+ oxidoreductase (A-specific) | NADH + H+ + 5-methyl-trans-hex-2-enoyl-ACP → NAD + 5-methyl-hexanoyl-ACP | cytosol | 1.3.1.0 | CENROD_RS04430 | -
rxn05388_c0: 5-methyl-hexanoyl-ACP:malonyl-[acyl-carrier-protein] C-acyltransferase (decarboxylating) | Malonyl-acyl-carrierprotein- + 5-methyl-hexanoyl-ACP → CO2 + ACP + 7-methyl-3-oxo-octanoyl-ACP | cytosol | 2.3.1.0 | CENROD_RS03390 and CENROD_RS03370 | -
rxn05389_c0: 7-methyl-3-oxo-octanoyl-ACP:NADP+ oxidoreductase | NADPH + H+ + 7-methyl-3-oxo-octanoyl-ACP ⇌ NADP + 7-methyl-3-hydroxy-octanoyl-ACP | cytosol | 1.1.1.0 | CENROD_RS02605 and CENROD_RS03380 | -
rxn05390_c0: 7-methyl-3-hydroxy-octanoyl-ACP hydro-lyase | 7-methyl-3-hydroxy-octanoyl-ACP → H2O + 7-methyl-trans-oct-2-enoyl-ACP | cytosol | 4.2.1.0 | - | -
rxn05440_c0: 7-methyl-trans-oct-2-enoyl-ACP:NAD+ oxidoreductase (A-specific) | NADH + H+ + 7-methyl-trans-oct-2-enoyl-ACP → NAD + 7-methyl-octanoyl-ACP | cytosol | 1.3.1.0 | CENROD_RS04430 | -
rxn05392_c0: 7-methyl-octanoyl-ACP:malonyl-[acyl-carrier-protein] C-acyltransferase (decarboxylating) | Malonyl-acyl-carrierprotein- + 7-methyl-octanoyl-ACP → CO2 + ACP + 9-methyl-3-oxo-decanoyl-ACP | cytosol | 2.3.1.0 | CENROD_RS03390 and CENROD_RS03370 | -
rxn05393_c0: 9-methyl-3-oxo-decanoyl-ACP:NADP+ oxidoreductase | NADPH + H+ + 9-methyl-3-oxo-decanoyl-ACP ⇌ NADP + 9-methyl-3-hydroxy-decanoyl-ACP | cytosol | 1.1.1.0 | CENROD_RS02605 and CENROD_RS03380 | -
rxn05394_c0: 9-methyl-3-hydroxy-decanoyl-ACP hydro-lyase | 9-methyl-3-hydroxy-decanoyl-ACP → H2O + 9-methyl-trans-dec-2-enoyl-ACP | cytosol | 4.2.1.0 | - | -
rxn05441_c0: 9-methyl-trans-dec-2-enoyl-ACP:NAD+ oxidoreductase (A-specific) | NADH + H+ + 9-methyl-trans-dec-2-enoyl-ACP → NAD + 9-methyl-decanoyl-ACP | cytosol | 1.3.1.0 | CENROD_RS04430 | -
rxn05396_c0: 9-methyl-decanoyl-ACP:malonyl-[acyl-carrier-protein] C-acyltransferase (decarboxylating) | Malonyl-acyl-carrierprotein- + 9-methyl-decanoyl-ACP → CO2 + ACP + 11-methyl-3-oxo-dodecanoyl-ACP | cytosol | 2.3.1.0 | CENROD_RS03390 and CENROD_RS03370 | -
rxn05397_c0: 11-methyl-3-oxo-dodecanoyl-ACP:NADP+ oxidoreductase | NADPH + H+ + 11-methyl-3-oxo-dodecanoyl-ACP ⇌ NADP + 11-methyl-3-hydroxy-dodecanoyl-ACP | cytosol | 1.1.1.0 | CENROD_RS02605 and CENROD_RS03380 | -
rxn05398_c0: 11-methyl-3-hydroxy-dodecanoyl-ACP hydro-lyase | 11-methyl-3-hydroxy-dodecanoyl-ACP → H2O + 11-methyl-trans-dodec-2-enoyl-ACP | cytosol | 4.2.1.0 | - | -
rxn05442_c0: 11-methyl-trans-dodec-2-enoyl-ACP:NAD+ oxidoreductase (A-specific) | NADH + H+ + 11-methyl-trans-dodec-2-enoyl-ACP → NAD + 11-methyl-dodecanoyl-ACP | cytosol | 1.3.1.0 | CENROD_RS04430 | -
rxn05400_c0: 11-methyl-dodecanoyl-ACP:malonyl-[acyl-carrier-protein] C-acyltransferase (decarboxylating) | Malonyl-acyl-carrierprotein- + 11-methyl-dodecanoyl-ACP → CO2 + ACP + 13-methyl-3-oxo-tetra-decanoyl-ACP | cytosol | 2.3.1.0 | CENROD_RS03390 and CENROD_RS03370 | -
rxn05401_c0: 13-methyl-3-oxo-tetra-decanoyl-ACP:NADP+ oxidoreductase | NADPH + H+ + 13-methyl-3-oxo-tetra-decanoyl-ACP ⇌ NADP + 13-methyl-3-hydroxy-tetra-decanoyl-ACP | cytosol | 1.1.1.0 | CENROD_RS02605 and CENROD_RS03380 | -
rxn05402_c0: 13-methyl-3-hydroxy-tetra-decanoyl-ACP hydro-lyase | 13-methyl-3-hydroxy-tetra-decanoyl-ACP → H2O + 13-methyl-trans-tetra-dec-2-enoyl-ACP | cytosol | 4.2.1.0 | - | -
rxn05443_c0: 13-methyl-trans-tetra-dec-2-enoyl-ACP:NAD+ oxidoreductase (A-specific) | NADH + H+ + 13-methyl-trans-tetra-dec-2-enoyl-ACP → NAD + 13-methyl-tetra-decanoyl-ACP | cytosol | 1.3.1.0 | CENROD_RS04430 | -
rxn05404_c0: 13-methyl-tetra-decanoyl-ACP:malonyl-[acyl-carrier-protein] C-acyltransferase (decarboxylating) | Malonyl-acyl-carrierprotein- + 13-methyl-tetra-decanoyl-ACP → CO2 + ACP + 15-methyl-3-oxo-hexa-decanoyl-ACP | cytosol | 2.3.1.0 | CENROD_RS03390 and CENROD_RS03370 | -
rxn05405_c0: 15-methyl-3-oxo-hexa-decanoyl-ACP:NADP+ oxidoreductase | NADPH + H+ + 15-methyl-3-oxo-hexa-decanoyl-ACP ⇌ NADP + 15-methyl-3-hydroxy-hexa-decanoyl-ACP | cytosol | 1.1.1.0 | CENROD_RS02605 and CENROD_RS03380 | -
rxn05406_c0: 15-methyl-3-hydroxy-hexa-decanoyl-ACP hydro-lyase | 15-methyl-3-hydroxy-hexa-decanoyl-ACP → H2O + 15-methyl-trans-hexa-dec-2-enoyl-ACP | cytosol | 4.2.1.0 | - | -
rxn05444_c0: 15-methyl-trans-hexa-dec-2-enoyl-ACP:NAD+ oxidoreductase (A-specific) | NADH + H+ + 15-methyl-trans-hexa-dec-2-enoyl-ACP → NAD + 15-methyl-hexa-decanoyl-ACP | cytosol | 1.3.1.0 | CENROD_RS04430 | -
rxn05410_c0: 4-methyl-3-oxo-pentanoyl-ACP:NADP+ oxidoreductase | NADPH + H+ + 4-methyl-3-oxo-pentanoyl-ACP ⇌ NADP + 4-methyl-3-hydroxy-pentanoyl-ACP | cytosol | 1.1.1.0 | CENROD_RS02605 and CENROD_RS03380 | -
rxn05360_c0: 4-methyl-3-oxo-hexanoyl-ACP:NADP+ oxidoreductase | NADPH + H+ + 4-methyl-3-oxo-hexanoyl-ACP ⇌ NADP + 4-methyl-3-hydroxy-hexanoyl-ACP | cytosol | 1.1.1.0 | CENROD_RS02605 and CENROD_RS03380 | -
rxn05361_c0: 4-methyl-3-hydroxy-hexanoyl-ACP hydro-lyase | 4-methyl-3-hydroxy-hexanoyl-ACP → H2O + 4-methyl-trans-hex-2-enoyl-ACP | cytosol | 4.2.1.0 | - | -
rxn05433_c0: 4-methyl-trans-hex-2-enoyl-ACP:NAD+ oxidoreductase (A-specific) | NADH + H+ + 4-methyl-trans-hex-2-enoyl-ACP → NAD + 4-methyl-hexanoyl-ACP | cytosol | 1.3.1.0 | CENROD_RS04430 | -
rxn05363_c0: 4-methyl-hexanoyl-ACP:malonyl-[acyl-carrier-protein] C-acyltransferase (decarboxylating) | Malonyl-acyl-carrierprotein- + 4-methyl-hexanoyl-ACP → CO2 + ACP + 6-methyl-3-oxo-octanoyl-ACP | cytosol | 2.3.1.0 | CENROD_RS03390 and CENROD_RS03370 | -
rxn05364_c0: 6-methyl-3-oxo-octanoyl-ACP:NADP+ oxidoreductase | NADPH + H+ + 6-methyl-3-oxo-octanoyl-ACP ⇌ NADP + 6-methyl-3-hydroxy-octanoyl-ACP | cytosol | 1.1.1.0 | CENROD_RS02605 and CENROD_RS03380 | -
rxn05365_c0: 6-methyl-3-hydroxy-octanoyl-ACP hydro-lyase | 6-methyl-3-hydroxy-octanoyl-ACP → H2O + 6-methyl-trans-oct-2-enoyl-ACP | cytosol | 4.2.1.0 | - | -
rxn05434_c0: 6-methyl-trans-oct-2-enoyl-ACP:NAD+ oxidoreductase (A-specific) | NADH + H+ + 6-methyl-trans-oct-2-enoyl-ACP → NAD + 6-methyl-octanoyl-ACP | cytosol | 1.3.1.0 | CENROD_RS04430 | -
rxn05367_c0: 6-methyl-octanoyl-ACP:malonyl-[acyl-carrier-protein] C-acyltransferase (decarboxylating) | Malonyl-acyl-carrierprotein- + 6-methyl-octanoyl-ACP → CO2 + ACP + 8-methyl-3-oxo-decanoyl-ACP | cytosol | 2.3.1.0 | CENROD_RS03390 and CENROD_RS03370 | -
rxn05368_c0: 8-methyl-3-oxo-decanoyl-ACP:NADP+ oxidoreductase | NADPH + H+ + 8-methyl-3-oxo-decanoyl-ACP ⇌ NADP + 8-methyl-3-hydroxy-decanoyl-ACP | cytosol | 1.1.1.0 | CENROD_RS02605 and CENROD_RS03380 | -
rxn05369_c0: 8-methyl-3-hydroxy-decanoyl-ACP hydro-lyase | 8-methyl-3-hydroxy-decanoyl-ACP → H2O + 8-methyl-trans-dec-2-enoyl-ACP | cytosol | 4.2.1.0 | - | -
rxn05435_c0: 8-methyl-trans-dec-2-enoyl-ACP:NAD+ oxidoreductase (A-specific) | NADH + H+ + 8-methyl-trans-dec-2-enoyl-ACP → NAD + 8-methyl-decanoyl-ACP | cytosol | 1.3.1.0 | CENROD_RS04430 | -
rxn05371_c0: 8-methyl-decanoyl-ACP:malonyl-[acyl-carrier-protein] C-acyltransferase (decarboxylating) | Malonyl-acyl-carrierprotein- + 8-methyl-decanoyl-ACP → CO2 + ACP + 10-methyl-3-oxo-dodecanoyl-ACP | cytosol | 2.3.1.0 | CENROD_RS03390 and CENROD_RS03370 | -
rxn05372_c0: 10-methyl-3-oxo-dodecanoyl-ACP:NADP+ oxidoreductase | NADPH + H+ + 10-methyl-3-oxo-dodecanoyl-ACP ⇌ NADP + 10-methyl-3-hydroxy-dodecanoyl-ACP | cytosol | 1.1.1.0 | CENROD_RS02605 and CENROD_RS03380 | -
rxn05373_c0: 10-methyl-3-hydroxy-dodecanoyl-ACP hydro-lyase | 10-methyl-3-hydroxy-dodecanoyl-ACP → H2O + 10-methyl-trans-dodec-2-enoyl-ACP | cytosol | 4.2.1.0 | - | -
rxn05436_c0: 10-methyl-trans-dodec-2-enoyl-ACP:NAD+ oxidoreductase (A-specific) | NADH + H+ + 10-methyl-trans-dodec-2-enoyl-ACP → NAD + 10-methyl-dodecanoyl-ACP | cytosol | 1.3.1.0 | CENROD_RS04430 | -
rxn05375_c0: 10-methyl-dodecanoyl-ACP:malonyl-[acyl-carrier-protein] C-acyltransferase (decarboxylating) | Malonyl-acyl-carrierprotein- + 10-methyl-dodecanoyl-ACP → CO2 + ACP + 12-methyl-3-oxo-tetra-decanoyl-ACP | cytosol | 2.3.1.0 | CENROD_RS03390 and CENROD_RS03370 | -
rxn05376_c0: 12-methyl-3-oxo-tetra-decanoyl-ACP:NADP+ oxidoreductase | NADPH + H+ + 12-methyl-3-oxo-tetra-decanoyl-ACP ⇌ NADP + 12-methyl-3-hydroxy-tetra-decanoyl-ACP | cytosol | 1.1.1.0 | CENROD_RS02605 and CENROD_RS03380 | -
rxn05377_c0: 12-methyl-3-hydroxy-tetra-decanoyl-ACP hydro-lyase | 12-methyl-3-hydroxy-tetra-decanoyl-ACP → H2O + 12-methyl-trans-tetra-dec-2-enoyl-ACP | cytosol | 4.2.1.0 | - | -
rxn05437_c0: 12-methyl-trans-tetra-dec-2-enoyl-ACP:NAD+ oxidoreductase (A-specific) | NADH + H+ + 12-methyl-trans-tetra-dec-2-enoyl-ACP → NAD + 12-methyl-tetra-decanoyl-ACP | cytosol | 1.3.1.0 | CENROD_RS04430 | -
rxn05379_c0: 12-methyl-tetra-decanoyl-ACP:malonyl-[acyl-carrier-protein] C-acyltransferase (decarboxylating) | Malonyl-acyl-carrierprotein- + 12-methyl-tetra-decanoyl-ACP → CO2 + ACP + 14-methyl-3-oxo-hexa-decanoyl-ACP | cytosol | 2.3.1.0 | CENROD_RS03390 and CENROD_RS03370 | -
rxn05380_c0: 14-methyl-3-oxo-hexa-decanoyl-ACP:NADP+ oxidoreductase | NADPH + H+ + 14-methyl-3-oxo-hexa-decanoyl-ACP ⇌ NADP + 14-methyl-3-hydroxy-hexa-decanoyl-ACP | cytosol | 1.1.1.0 | CENROD_RS02605 and CENROD_RS03380 | -
rxn05381_c0: 14-methyl-3-hydroxy-hexa-decanoyl-ACP hydro-lyase | 14-methyl-3-hydroxy-hexa-decanoyl-ACP → H2O + 14-methyl-trans-hexa-dec-2-enoyl-ACP | cytosol | 4.2.1.0 | - | -
rxn05438_c0: 14-methyl-trans-hexa-dec-2-enoyl-ACP:NAD+ oxidoreductase (A-specific) | NADH + H+ + 14-methyl-trans-hexa-dec-2-enoyl-ACP → NAD + 14-methyl-hexa-decanoyl-ACP | cytosol | 1.3.1.0 | CENROD_RS04430 | -
rxn13783_c0: DNA replication | → DNA replication | cytosol | - | CENROD_RS04930 and CENROD_RS10465 and CENROD_RS04600 and CENROD_RS07225 and CENROD_RS03020 and CENROD_RS10645 and CENROD_RS07610 and CENROD_RS07160 and CENROD_RS11175 and CENROD_RS04490 and CENROD_RS00005 and CENROD_RS05505 and CENROD_RS00015 and CENROD_RS08680 and CENROD_RS00010 and CENROD_RS11300 and CENROD_RS04045 | -